Thiamine diphosphate biosynthesis in Polystyrenella longa

Class: Cofactor biosynthesis. Proteins placed by automatic annotation (unreviewed entries).

Sub-pathway: thiamine phosphate from 4-amino-2-methyl-5-diphosphomethylpyrimidine and 4-methyl-5-(2-phosphoethyl)-thiazole
Step 1 of 1: thiamine phosphate synthase (EC 2.5.1.3). Genes: thiE (Pla110_02000, A0A518CGY8)
  4-methyl-5-(2-phosphooxyethyl)-thiazole + 4-amino-2-methyl-5-(diphosphooxymethyl)pyrimidine + H(+) = thiamine phosphate + diphosphate [RHEA:22328]
  2-[(2R,5Z)-2-carboxy-4-methylthiazol-5(2H)-ylidene]ethyl phosphate + 4-amino-2-methyl-5-(diphosphooxymethyl)pyrimidine + 2 H(+) = thiamine phosphate + CO2 + diphosphate [RHEA:47844]
  2-(2-carboxy-4-methylthiazol-5-yl)ethyl phosphate + 4-amino-2-methyl-5-(diphosphooxymethyl)pyrimidine + 2 H(+) = thiamine phosphate + CO2 + diphosphate [RHEA:47848]

Sub-pathway: thiamine diphosphate from thiamine phosphate
Step 1 of 1: thiamine-phosphate kinase (EC 2.7.4.16). Genes: thiL (Pla110_41530, A0A518CT42)
  thiamine phosphate + ATP = thiamine diphosphate + ADP [RHEA:15913]

Not placed at a step:
Member: phosphomethylpyrimidine synthase (EC 4.1.99.17). Genes: thiC (Pla110_46360, A0A518CUG7)
  5-amino-1-(5-phospho-beta-D-ribosyl)imidazole + S-adenosyl-L-methionine = 4-amino-2-methyl-5-(phosphooxymethyl)pyrimidine + CO + 5'-deoxyadenosine + formate + L-methionine + 3 H(+) [RHEA:24840]
Member: thiazole synthase (EC 2.8.1.10). Genes: thiG (Pla110_28800, A0A518CPK0)
  [ThiS sulfur-carrier protein]-C-terminal-Gly-aminoethanethioate + 2-iminoacetate + 1-deoxy-D-xylulose 5-phosphate = [ThiS sulfur-carrier protein]-C-terminal Gly-Gly + 2-[(2R,5Z)-2-carboxy-4-methylthiazol-5(2H)-ylidene]ethyl phosphate + 2 H2O + H(+) [RHEA:26297]
Other members. Genes: hcnC (Pla110_14540, A0A518CKI5)
